L-homocysteine biosynthesis in Paraplanobispora siamensis

Class: Amino-acid biosynthesis. Proteins placed by automatic annotation (unreviewed entries).

Sub-pathway: L-homocysteine from S-adenosyl-L-homocysteine
Step 1 of 1: adenosylhomocysteinase (EC 3.13.2.1). Genes: ahcY_2 (Psi01_03490, A0A8J3WGS7), ahcY_1 (Psi01_03480, A0A8J3WHM7)
  S-adenosyl-L-homocysteine + H2O = L-homocysteine + adenosine [RHEA:21708]
